Gut microbiome atlas model msp_1833: Pentose phosphate pathway
Organism: unclassified Ruminococcus (metagenomic species pangenome msp_1833)
12 reactions.
The model file names no subsystems; reactions are grouped by the subsystem or pathway that their identifiers have in BiGG, VMH, KEGG or MetaCyc, so a group may be only a fragment of its pathway.

- Ribose 1-phosphate <-> ribose-5-phosphate in the cytosol. D-Ribose 1,5-phosphomutase (EC 5.4.2.2, 5.4.2.7), no gene assigned.
- ATP + ribose-5-phosphate -> AMP + PRPP in the cytosol. ATP:D-ribose-5-phosphate pyrophosphotransferase (EC 2.7.6.1), no gene assigned.
- ribose-5-phosphate <-> D-Ribulose5-phosphate in the cytosol. D-Ribose-5-phosphate ketol-isomerase (EC 5.3.1.6), no gene assigned.
- D-Ribulose5-phosphate <-> D-Xylulose5-phosphate in the cytosol. D-Ribulose-5-phosphate 3-epimerase (EC 5.1.3.1), no gene assigned.
- deoxyribose-5-phosphate <-> Acetaldehyde + Glyceraldehyde3-phosphate in the cytosol. 2-Deoxy-D-ribose-5-phosphate acetaldehyde-lyase (EC 4.1.2.4), no gene assigned.
- Glyceraldehyde3-phosphate + Sedoheptulose7-phosphate -> ribose-5-phosphate + D-Xylulose5-phosphate in the cytosol. Sedoheptulose-7-phosphate:D-glyceraldehyde-3-phosphate (EC 2.2.1.1), no gene assigned.
- Glyceraldehyde3-phosphate + Sedoheptulose7-phosphate <-> D-fructose-6-phosphate + D-Erythrose4-phosphate in the cytosol. Sedoheptulose-7-phosphate:D-glyceraldehyde-3-phosphate (EC 2.2.1.2), no gene assigned.
- 2-Keto-3-deoxy-6-phosphogluconate <-> Pyruvate + Glyceraldehyde3-phosphate in the cytosol. 2-dehydro-3-deoxy-D-gluconate-6-phosphate (EC 4.1.2.14), no gene assigned.
- NAD + beta-D-Glucose <-> NADH + H+ + Gluconolactone in the cytosol. beta-D-Glucose:NAD+ 1-oxoreductase (EC 1.1.1.47), no gene assigned.
- NADP + beta-D-Glucose <-> NADPH + H+ + Gluconolactone in the cytosol. beta-D-Glucose:NADP+ 1-oxoreductase (EC 1.1.1.47), no gene assigned.
- NADPH + H+ + 2-Dehydro-D-gluconate -> NADP + GLCN in the cytosol. D-gluconate:NADP+ oxidoreductase (EC 1.1.1.215), no gene assigned.
- ATP + Glycerate -> ADP + 2-Phospho-D-glycerate in the cytosol. glycerate kinase (EC 2.7.1.31), no gene assigned.